Spermidine biosynthesis in Larkinella punicea

Class: Amine and polyamine biosynthesis. Proteins placed by automatic annotation (unreviewed entries).

Sub-pathway: spermidine from putrescine
Step 1 of 1: spermidine synthase (EC 2.5.1.16). Genes: speE (DUE52_05065, A0A368JTF8)
  S-adenosyl 3-(methylsulfanyl)propylamine + putrescine = S-methyl-5'-thioadenosine + spermidine + H(+) [RHEA:12721]
